Ergothioneine biosynthesis in Streptomyces bingchenggensis BCW-1

Class: Amino-acid biosynthesis. Proteins placed by automatic annotation (unreviewed entries).

Member: glutamate--cysteine ligase (EC 6.3.2.2). Genes: egtA (SBI_01718, D7CH04)
  L-cysteine + L-glutamate + ATP = gamma-L-glutamyl-L-cysteine + ADP + phosphate + H(+) [RHEA:13285]
Member: L-histidine N(alpha)-methyltransferase (EC 2.1.1.44). Genes: egtD (SBI_01721, D7CH07)
  L-histidine + 3 S-adenosyl-L-methionine = hercynine + 3 S-adenosyl-L-homocysteine + 3 H(+) [RHEA:38471]
Member: gamma-glutamyl hercynylcysteine S-oxide synthase (EC 1.14.99.50). Genes: egtB (SBI_01719, D7CH05)
  gamma-L-glutamyl-L-cysteine + hercynine + O2 = gamma-L-glutamyl-hercynylcysteine S-oxide + H2O [RHEA:42672]
Member: gamma-glutamyl hercynylcysteine S-oxide hydrolase (EC 3.5.1.118). Genes: egtC (SBI_01720, D7CH06)
  gamma-L-glutamyl-hercynylcysteine S-oxide + H2O = S-(hercyn-2-yl)-L-cysteine S-oxide + L-glutamate [RHEA:42684]
